Glycosylphosphatidylinositol-anchor biosynthesis in Streptomyces roseirectus

Class: Glycolipid biosynthesis. Proteins placed by automatic annotation (unreviewed entries).

Other members. Genes: IAG44_16095 (A0A7H0IDE1), IAG44_26370 (A0A7H0III7), IAG44_31670 (A0A7H0IL97)
